One subsystem of Gut microbiome atlas model msp_1846, a genome-scale metabolic model of unclassified Faecalibacterium (metagenomic species pangenome msp_1846): 3 reactions.
The model file names no subsystems; reactions are grouped by the subsystem or pathway that their identifiers have in BiGG, VMH, KEGG or MetaCyc, so a group may be only a fragment of its pathway.

- L-Glutamate <=> D-Glutamate in the cytosol. L-Glutamate racemase (EC 5.1.1.3), no gene assigned.
- ATP + D-Glutamate + UDP-N-acetylmuramoyl-L-alanine => ADP + Phosphate + H+ + UDP-N-acetylmuramoyl-L-alanyl-D-glutamate in the cytosol. UDP-N-acetylmuramoyl-L-alanine:D-glutamate ligase(ADP-forming) (EC 6.3.2.9), no gene assigned.
- ATP + L-Alanine + UDP-MurNAc => ADP + Phosphate + H+ + UDP-N-acetylmuramoyl-L-alanine in the cytosol. UDP-N-acetylmuramate:L-alanine ligase (ADP-forming) (EC 6.3.2.8), no gene assigned.

Subsystem: D-Glutamine and D-glutamate metabolism